RNA biosynthesis > organelle machinery > RNA polymerase activities > plastid-encoded RNA polymerase (PEP) complex > regulatory co-factor components > FSD2-interacting component PRDA1
Lolium perenne, MapMan bin assignment (PLAZA 5.0)

Identifier: 15.6.1.2.3.10
Parent bin: RNA biosynthesis > organelle machinery > RNA polymerase activities > plastid-encoded RNA polymerase (PEP) complex > regulatory co-factor components

Genes assigned to this bin (1):
- V3.Lp_chr5_0G1308
